# Kpna6
Organism: Mus musculus (translated from human by orthology)
Identifier: O35345
Protein name: Importin subunit alpha-7

Regulation collected from pathway and interaction resources:
1. Ar (Androgen receptor) regulates transcription of Kpna6 [HTRIdb; PMID 20610535]
2. Binding partners, no direction known: Anp32a [HINT, HPRD, SPIKE; PMID 35271311, 16713569]; Anp32b [HINT, HuRI, IntAct; PMID 35271311, 32296183]; Cse1l [HPRD, SPIKE; PMID 10523667, 16713569]; Hif1a [BioGRID, HINT; PMID 19788888, 18187047]; Kpnb1 [HINT, HPRD, IntAct, Lit-BM-17, SPIKE; PMID 10523667, 26496610, 35271311, 16713569]; Lmnb1 [HINT, HuRI, IntAct; PMID 35271311, 32296183]; Nmnat1 [HuRI, SPIKE; PMID 16713569]; Nup50 [HINT, HuRI, IntAct; PMID 33961781, 35271311, 25416956, 32296183]; Rac2 [SPIKE; PMID 20936779]; Relb [CancerCellMap, HPRD, NetPath, SPIKE, Wang; PMID 14743216, 17145710]; Rnmt [HINT, HuRI, IntAct; PMID 33961781, 35271311, 32296183]; Stat1 [HINT, HPRD, InnateDB; PMID 16298512, 26966684]; Taf9 [HPRD, HuRI, IntAct, Lit-BM-17, SPIKE; PMID 16713569, 32296183]